Organism: Panicum hallii
Source: MapMan bin assignment (PLAZA 5.0)

Genes assigned to this bin (3):
- Pahal.3G198300
- Pahal.9G049100
- Pahal.5G185000

MapMan bin: Phytohormone action > ethylene > perception and signal transduction > receptor regulatory factor (RTE/RTH)
Identifier: 11.5.2.2
Parent bin: Phytohormone action > ethylene > perception and signal transduction
